Phytoene biosynthesis in Ornithinimicrobium ciconiae

Class: Carotenoid biosynthesis. Proteins placed by automatic annotation (unreviewed entries).

Other members. Genes: FNH13_18135 (A0A516GEQ1)
